A KEGG organism pathway
Organism: Alligator mississippiensis (American alligator) (Eukaryotes > Animals > Reptiles > Crocodylia)
Genes are placed on KEGG's reference pathway by orthology. The organism may not use every step.

## Reaction sequence 1
1) 1-Phosphatidyl-D-myo-inositol => (GlcNAc)1 (Ino-P)1. UDP-N-acetyl-D-glucosamine + 1-Phosphatidyl-D-myo-inositol <=> UDP + G00143 (R05916, EC 2.4.1.198). Catalysed by phosphatidylinositol N-acetylglucosaminyltransferase subunit A: PIGA (102569297); phosphatidylinositol N-acetylglucosaminyltransferase subunit H: PIGH (102567763); phosphatidylinositol N-acetylglucosaminyltransferase subunit C: PIGC (102577192); phosphatidylinositol N-acetylglucosaminyltransferase subunit Q: PIGQ (102571300); phosphatidylinositol N-acetylglucosaminyltransferase subunit P: PIGP (102564940); dolichol phosphate-mannose biosynthesis regulatory protein: DPM2 (102575390); phosphatidylinositol N-acetylglucosaminyltransferase subunit Y: PIGY (102572797).
2) (GlcNAc)1 (Ino-P)1 => (GlcN)1 (Ino-P)1. G00143 + H2O <=> G00144 + Acetate (R05917, EC 3.5.1.89). Catalysed by N-acetylglucosaminylphosphatidylinositol deacetylase: PIGL (102564394).
3) (GlcN)1 (Ino-P)1 => (GlcN)1 (Ino(acyl)-P)1. G00144 + Palmitoyl-CoA <=> G00145 + CoA (R05918, EC 2.3.-.-). Catalysed by glucosaminylphosphatidylinositol acyltransferase: PIGW (102561436).
4) (GlcN)1 (Ino(acyl)-P)1 => (GlcN)1 (Ino(acyl)-P)1 (Man)1. Dolichyl phosphate D-mannose + G00145 <=> Dolichyl phosphate + G00146 (R05919, EC 2.4.1.-). Catalysed by GPI mannosyltransferase 1 subunit M: PIGM (102559549); GPI mannosyltransferase 1 subunit X: PIGX (102571338).
5) (GlcN)1 (Ino(acyl)-P)1 (Man)1 <=> (GlcN)1 (Ino(acyl)-P)1 (Man)2. G00146 + Dolichyl phosphate D-mannose <=> G13128 + Dolichyl phosphate (R12350, EC 2.4.1.-). Catalysed by GPI mannosyltransferase 2: PIGV (102577076).
6) (GlcN)1 (Ino(acyl)-P)1 (Man)2 <=> (GlcN)1 (Ino(acyl)-P)1 (Man)2 (EtN)1 (P)1. G13128 + Phosphatidylethanolamine <=> G00148 + 1,2-Diacyl-sn-glycerol (R12351, EC 2.7.-.-). Catalysed by GPI ethanolamine phosphate transferase 1: PIGN (102558680).
7) (GlcN)1 (Ino(acyl)-P)1 (Man)2 (EtN)1 (P)1 => (GlcN)1 (Ino(acyl)-P)1 (Man)3 (EtN)1 (P)1. Dolichyl phosphate D-mannose + G00148 <=> Dolichyl phosphate + G00149 (R05922, EC 2.4.1.-). Catalysed by GPI mannosyltransferase 3: PIGB (102560433).
8) (GlcN)1 (Ino(acyl)-P)1 (Man)3 (EtN)1 (P)1 => (GlcN)1 (Ino(acyl)-P)1 (Man)3 (EtN)2 (P)2. Phosphatidylethanolamine + G00149 <=> 1,2-Diacyl-sn-glycerol + G13044 (R08107, EC 2.7.-.-). Catalysed by GPI ethanolamine phosphate transferase 2/3 subunit F: PIGF (102565071); GPI ethanolamine phosphate transferase 3 subunit O: PIGO (102563787).
9) (GlcN)1 (Ino(acyl)-P)1 (Man)3 (EtN)2 (P)2 => (GlcN)1 (Ino(acyl)-P)1 (Man)3 (EtN)3 (P)3. Phosphatidylethanolamine + G13044 <=> 1,2-Diacyl-sn-glycerol + G13152 (R12702, EC 2.7.-.-). Catalysed by GPI ethanolamine phosphate transferase 2/3 subunit F: PIGF; ethanolamine phosphate transferase 2 subunit G: PIGG (102568321).

## Reaction sequence 2
1) C22970 => C22971. C22970 + H2O <=> C22971 + Hexadecanoic acid (R13398, EC 3.-.-.-). Catalysed by GPI inositol-deacylase: PGAP1 (102563607).
2) C22971 => C22963. C22971 + H2O <=> C22963 + Ethanolamine phosphate (R13399, EC 3.1.-.-). Catalysed by ethanolamine phosphate phosphodiesterase: MPPE1 (102563276).
3) C22963 => C22964. C22963 + H2O <=> C22964 + Unsaturated fatty acid (R13394, EC 3.1.1.-). Catalysed by post-GPI attachment to proteins factor 3: PGAP3 (102559992).
4) C22964 => C22965. C22964 + Stearoyl-CoA <=> C22965 + CoA (R13396, EC 2.3.1.-). Catalysed by post-GPI attachment to proteins factor 2: PGAP2 (102568979).

## Further reactions
(GlcN)1 (Ino-P)1 => 6-(alpha-D-glucosaminyl)-1D-myo-inositol. G00144 + H2O <=> 6-(alpha-D-glucosaminyl)-1D-myo-inositol + Phosphatidate (R06623, EC 3.1.4.50). Catalysed by glycosylphosphatidylinositol phospholipase D: GPLD1 (102574726).
Dolichyl phosphate D-mannose + (GlcN)1 (Ino(acyl)-P)1 (Man)3 (EtN)1 (P)1 => (GlcN)1 (Ino(acyl)-P)1 (Man)4 (EtN)1 (P)1. Dolichyl phosphate D-mannose + G00149 <=> Dolichyl phosphate + G00140 (R07129, EC 2.4.1.-). Catalysed by GPI mannosyltransferase 4: PIGZ (102560744).
(GlcN)1 (Ino(acyl)-P)1 (Man)4 (EtN)1 (P)1 + Phosphatidylethanolamine => (GlcN)1 (Ino(acyl)-P)1 (Man)4 (EtN)2 (P)2. Phosphatidylethanolamine + G00140 <=> 1,2-Diacyl-sn-glycerol + G00141 (R05923, EC 2.7.-.-). Catalysed by GPI ethanolamine phosphate transferase 2/3 subunit F: PIGF; GPI ethanolamine phosphate transferase 3 subunit O: PIGO.
(GlcN)1 (Ino(acyl)-P)1 (Man)4 (EtN)2 (P)2 + Phosphatidylethanolamine => (GlcN)1 (Ino(acyl)-P)1 (Man)4 (EtN)3 (P)3. Phosphatidylethanolamine + G00141 <=> 1,2-Diacyl-sn-glycerol + G00151 (R05924, EC 2.7.-.-). Catalysed by GPI ethanolamine phosphate transferase 2/3 subunit F: PIGF; ethanolamine phosphate transferase 2 subunit G: PIGG.
C22972 => Hexadecanoic acid + C22966. C22972 + H2O <=> C22966 + Hexadecanoic acid (R12687, EC 3.-.-.-). Catalysed by GPI inositol-deacylase: PGAP1.
C22966 => C22967. C22966 + H2O <=> C22967 + Unsaturated fatty acid (R13395, EC 3.1.1.-). Catalysed by post-GPI attachment to proteins factor 3: PGAP3.
(GlcN)1 (Man)3 (EtN)2 (P)2 (protein)1 (Ino-P)1 => (GalNAc)1 (GlcN)1 (Man)3 (EtN)2 (P)2 (protein)1 (Ino-P)1. UDP-N-acetyl-D-galactosamine + G13046 <=> UDP + G13350 (R13390). Catalysed by post-GPI attachment to proteins factor 4: PGAP4 (102558501).
(GalNAc)1 (GlcN)1 (Man)3 (EtN)2 (P)2 (protein)1 (Ino-P)1 => (Gal)1 (GalNAc)1 (GlcN)1 (Man)3 (EtN)2 (P)2 (protein)1 (Ino-P)1. UDP-D-galactose + G13350 <=> UDP + G13351 (R13391, EC 2.4.1.62). Catalysed by ganglioside galactosyltransferase: B3GALT4 (106737709).

## Other genes on the map
GPAA1 (102558046): GPI-anchor transamidase subunit GAA1 [K05289]
PIGK (102567598): GPI-anchor transamidase subunit K [K05290]
PIGS (102575933): GPI-anchor transamidase subunit S [K05291]
PIGT (102557879): GPI-anchor transamidase subunit T [K05292]
PIGU (102574515): GPI-anchor transamidase subunit U [K05293]

Name of this pathway: Glycosylphosphatidylinositol (GPI)-anchor biosynthesis - Alligator mississippiensis (American alligator)
KEGG pathway amj00563
Class: Metabolism > Glycan biosynthesis and metabolism

## Modules complete in this genome
GPI-anchor biosynthesis, core oligosaccharide (M00065)
GPI-anchor remodeling (M00983)
